phytol salvage pathway

Organism: Oryza nivara
Source: OnivaraCyc enzyme list, placed on PMN pathways by enzyme name (computationally predicted pathway/genome database)

Identifier: PWY-5107
Synonyms: phytyl-PP biosynthesis (from phytol); phytyl-diphosphate biosynthesis (from phytol)
Pathway class: Diterpenoid Biosynthesis
Linked pathways: phytyl diphosphate -> vitamin E biosynthesis (tocopherols) -> phylloquinol biosynthesis; phytol -> chlorophyll a degradation I
Evidence in the reference record: experimental
References: PMID 16306049, 16361393

Summary (from the reference record of this pathway):
General Information: During senescence chlorophyll is degraded by chlorophyllase. This results in the release of large amounts of chlorophyllide and phytol. Although the degradation pathway of chlorophyllide (see chlorophyll a degradation I) has been the subject of a number of studies, the fate of phytol is not so clear. It has been shown that chlorophyll degradation is linked to vitamin E biosynthesis (tocopherols) during senescence, prompting the hypothesis that phytol released from chlorophyll might be channeled into tocopherol synthesis via a salvage pathway. This view was further supported by the phenotype of the Arabidopsis phytol kinase mutant vte5-1. Blocking the first step of phytol salvage, the mutant seed tocopherol levels were reduced to 20% of the wild type[PMID 16361393]. Feeding experiments of Arabidopsis seedlings with radioactive phytol have indeed shown that, besides chlorophyll, free phytol is incorporated into tocopherol and a variety of undefined lipid esters [PMID 16306049]. Moreover, although it is unlikely that large amounts of phytol released from chlorophyll degradation be incorporated into phylloquinone, this compound was nevertheless identified as a product of phytol recycling along with the other lipid esters [PMID 16306049]. Enzymatic steps: Although both enzyme activities required for this pathway (phytol kinase and phytyl-P kinase activities) have been detected in plants, only the enzymes catalyzing the phytol kinase reaction has been isolated: a mutant involved in tocopherol biosynthesis in Arabidopsis (vte5-1) has been shown to be affected in phytyl-P formation. The gene affected by the mutation was subsequently shown to encode a protein with phytol kinase activity when heterologously expressed in E. coli[PMID 16361393].

Reactions in order:
1. phytol + CTP => H+ + phytyl monophosphate + CDP (EC 2.7.1.182; RXN-7683)
   enzyme: phytol kinase, encoded by ONIVA04G27570
2. phytyl monophosphate + a nucleoside triphosphate => phytyl diphosphate + a nucleoside diphosphate (EC 2.7.4; RXN-7763)
   no enzyme is linked to this step in the database

Genes (1): ONIVA04G27570
